Myo-inositol biosynthesis in Polycladomyces abyssicola

Class: Polyol metabolism. Proteins placed by automatic annotation (unreviewed entries).

Sub-pathway: myo-inositol from D-glucose 6-phosphate
Step 2 of 2: inositol-phosphate phosphatase (EC 3.1.3.25). Genes: hisN (JIR001_26560, A0A8D5UHL9)
  a myo-inositol phosphate + H2O = myo-inositol + phosphate [RHEA:24056]
